Galactose metabolism in Liquorilactobacillus ghanensis DSM 18630

Class: Carbohydrate metabolism. Proteins placed by automatic annotation (unreviewed entries).

Member: galactokinase (EC 2.7.1.6). Genes: galK (FC89_GL000478, A0A0R1VMW0)
  alpha-D-galactose + ATP = alpha-D-galactose 1-phosphate + ADP + H(+) [RHEA:13553]
Member: UDP-glucose--hexose-1-phosphate uridylyltransferase (EC 2.7.7.12). Genes: galT (FC89_GL000477, A0A0R1VN88)
  alpha-D-galactose 1-phosphate + UDP-alpha-D-glucose = alpha-D-glucose 1-phosphate + UDP-alpha-D-galactose [RHEA:13989]
Member: UDP-glucose 4-epimerase (EC 5.1.3.2). Genes: FC89_GL000475 (A0A0R1VP32)
  UDP-alpha-D-glucose = UDP-alpha-D-galactose [RHEA:22168]
